N-acetylneuraminate degradation in Consotaella salsifontis

Class: Amino-sugar metabolism. Proteins placed by automatic annotation (unreviewed entries).

Sub-pathway: D-fructose 6-phosphate from N-acetylneuraminate
Step 3 of 5: N-acylglucosamine-6-phosphate 2-epimerase (EC 5.1.3.9). Genes: nanE (SAMN05428963_10983, A0A1T4S7X0)
  an N-acyl-D-glucosamine 6-phosphate = an N-acyl-D-mannosamine 6-phosphate [RHEA:23932]
